Organism: Homo sapiens
Evidence: text mining, prediction, high-throughput screens or automatic expansion of pathway diagrams; not curated as such by hand

Text-mined or predicted regulation:
1. AR (Androgen receptor) regulates transcription of [this gene product] [HTRIdb, ReMap, DoRothEA confidence D; PMID 20610535]
2. E2F4 (Transcription factor E2F4) regulates transcription of [this gene product] [HTRIdb, PAZAR, DoRothEA confidence D; PMID 17531812]
3. Transcription factors without a cited paper, each regulates transcription of [this gene product]: ARNT, ATF3, BATF, BCL11A, BCL6, BRF2, CREB1, CREM, ELF1, ERG, ESRRA, FOSL2, GABPA, GTF2B, HIF1A, IRF4, JUND, MAF, MAX, MEF2A, MEF2C, MNT, MYC, MYCN, NCOA2, NCOA3, NFIC, NR3C1, PAX5, PBX3, PGR, POU2F2, RELA, RELB, RUNX3, SATB1, STAT3, TBX21, TCF12, TERF1, TERF2, USF2, XBP1, ZNF750 [ReMap, DoRothEA confidence D]; BHLHE22 [JASPAR, ReMap, DoRothEA confidence C]; CEBPA, CTCF, E2F1, EGR1, ETS1, FOS, GATA2, HNF4A, MITF, PRDM14, SOX2, STAT1, TAL1 [PAZAR, DoRothEA confidence D]; ESR1, FOXA1, FOXP1, GATA3, TFAP2C [PAZAR, ReMap, DoRothEA confidence B]; RUNX1, STAT5B, TCF3 [ARACNe-GTEx, ReMap, DoRothEA confidence C]; SMAD3 [HOCOMOCO, ReMap, DoRothEA confidence C]

Target: PACS1
Identifier: Q6VY07
Protein name: Phosphofurin acidic cluster sorting protein 1